Phytoene biosynthesis in Fusarium sporotrichioides

Class: Carotenoid biosynthesis. Proteins placed by automatic annotation (unreviewed entries).

Sub-pathway: all-trans-phytoene from geranylgeranyl diphosphate
Step 1 of 1: 15-cis-phytoene synthase (EC 2.5.1.32); lycopene beta-cyclase (EC 5.5.1.19). Genes: FSPOR_4846 (A0A395S9P3)
  2 (2E,6E,10E)-geranylgeranyl diphosphate = 15-cis-phytoene + 2 diphosphate [RHEA:34475]
  gamma-carotene = all-trans-beta-carotene [RHEA:32239]
  all-trans-lycopene = gamma-carotene [RHEA:32219]
